Purine catabolism in Treponema denticola H 22
Subsystem of AGORA2 Treponema denticola H 22, a genome-scale metabolic model of Treponema denticola H 22, version 2.01. It holds 10 reactions and 7 genes.

- 5-amino-1-(5-phospho-D-ribosyl)imidazole-4-carboxylate + H+ -> 5-amino-1-(5-phospho-D-ribosyl)imidazole + CO2 in the cytosol. 5aizc decarboxylase (EC 4.1.1.21), encoded by (unknown gene and HMPREF9726_RS10640) or HMPREF9726_RS10640. MetaNetX MNXR81638.
- Adenosine + H2O + H+ -> Inosine + Ammonium in the cytosol. Adenosine Deaminase (EC 3.5.4.4), encoded by HMPREF9726_RS08155. Rhea 24411; KEGG R01560; MetaNetX MNXR95432.
- Inosine + phosphate <-> Hypoxanthine + alpha-D-Ribose 1-phosphate in the cytosol. Purine-Nucleoside Phosphorylase (Inosine) (EC 2.4.2.1, 2.4.2.15), encoded by HMPREF9726_RS09485. Rhea 27649; KEGG R01863; MetaNetX MNXR103347.
- Deoxyinosine + phosphate <-> 2-Deoxy-D-ribose 1-phosphate + Hypoxanthine in the cytosol. Purine-Nucleoside Phosphorylase (Deoxyinosine) (EC 2.4.2.1, 2.4.2.4), encoded by HMPREF9726_RS09485. Rhea 27753; KEGG R02748; MetaNetX MNXR103348.
- 2-deoxyadenosine + phosphate <-> 2-Deoxy-D-ribose 1-phosphate + Adenine in the cytosol. Purine-Nucleoside Phosphorylase (Deoxyadenosine) (EC 2.4.2.1), encoded by HMPREF9726_RS09485. Rhea 27745; KEGG R02557; MetaNetX MNXR103344.
- Deoxyguanosine + phosphate <-> 2-Deoxy-D-ribose 1-phosphate + Guanine in the cytosol. Purine-Nucleoside Phosphorylase (Deoxyguanosine) (EC 2.4.2.1, 2.4.2.4), encoded by HMPREF9726_RS09485. Rhea 27741; KEGG R01969; MetaNetX MNXR103346.
- Guanosine + phosphate <-> Guanine + alpha-D-Ribose 1-phosphate in the cytosol. Purine-Nucleoside Phosphorylase (Guanosine) (EC 2.4.2.1, 2.4.2.15), encoded by HMPREF9726_RS09485. Rhea 13236; KEGG R02147; MetaNetX MNXR103345.
- H2O + IMP -> Inosine + phosphate in the cytosol. 5-Nucleotidase (IMP) (EC 3.1.3.5, 3.1.3.99), encoded by HMPREF9726_RS04875 or HMPREF9726_RS02855. Rhea 27721; KEGG R01126; MetaNetX MNXR102030.
- Diphosphate + Xanthosine 5-phosphate <-> 5-Phospho-alpha-D-ribose 1-diphosphate + Xanthine in the cytosol. Xanthine phosphoribosyltransferase, reversible (EC 2.4.2.22, 2.4.2.8), encoded by HMPREF9726_RS01665. MetaNetX MNXR70076.
- H2O + NAD+ + Xanthine -> H+ + NADH + Urate in the cytosol. Xanthine:NAD+ Oxidoreductase (EC 1.17.1.4), encoded by unknown genes and HMPREF9726_RS10790. MetaNetX MNXR5348.